Organism: Methylotenera oryzisoli. Proteins placed by automatic annotation (unreviewed entries).

Sub-pathway: prephenate from chorismate
Step 1 of 1: chorismate mutase (EC 5.4.99.5); prephenate dehydratase (EC 4.2.1.51). Genes: C3Y98_06295 (A0A4Y9VS46)
  chorismate = prephenate [RHEA:13897]
  prephenate + H(+) = 3-phenylpyruvate + CO2 + H2O [RHEA:21648]

Pathway: prephenate biosynthesis (metabolic intermediate biosynthesis) in Methylotenera oryzisoli.
